Steroid biosynthesis - Glycine soja (wild soybean)
KEGG pathway gsj00100
Organism: Glycine soja (wild soybean) (Eukaryotes > Plants > Eudicots > Pea family)
Genes are placed on KEGG's reference pathway by orthology. The organism may not use every step.
Class: Metabolism > Lipid metabolism

Phytosterol biosynthesis, squalene 2,3-epoxide => campesterol/sitosterol (module M00917, complete in this genome)
Step 1: (S)-2,3-Epoxysqualene <=> Cycloartenol (R03200, EC 5.4.99.8). Catalysed by cycloartenol synthase: 114387566, 114407088, 114407117.
Step 2: Cycloartenol => 24-Methylidenecycloartanol. Cycloartenol + S-Adenosyl-L-methionine <=> 24-Methylidenecycloartanol + S-Adenosyl-L-homocysteine (R07481, EC 2.1.1.41). Catalysed by sterol 24-C-methyltransferase: 114372208, 114378245, 114379538, 114386323.
Step 3: 24-Methylidenecycloartanol => 3beta-Hydroxy-4beta,14alpha-dimethyl-9beta,19-cyclo-5alpha-ergost-24(24(1))-en-4alpha-carboxylate. 24-Methylidenecycloartanol + 6 Ferrocytochrome b5 + 3 Oxygen + 6 H+ <=> 3beta-Hydroxy-4beta,14alpha-dimethyl-9beta,19-cyclo-5alpha-ergost-24(24(1))-en-4alpha-carboxylate + 6 Ferricytochrome b5 + 4 H2O (R12377, EC 1.14.18.10). Catalysed by plant 4,4-dimethylsterol C-4alpha-methyl-monooxygenase: 114367510, 114393840, 114396051, 114412109.
Step 4: 3beta-Hydroxy-4beta,14alpha-dimethyl-9beta,19-cyclo-5alpha-ergost-24(24(1))-en-4alpha-carboxylate => Cycloeucalenone. 3beta-Hydroxy-4beta,14alpha-dimethyl-9beta,19-cyclo-5alpha-ergost-24(24(1))-en-4alpha-carboxylate + NAD+ <=> Cycloeucalenone + NADH + CO2 + H+ (R12371, EC 1.1.1.418). Catalysed by plant 3beta-hydroxysteroid-4alpha-carboxylate 3-dehydrogenase: 114374173, 114379749, 114405678, 114410541, 114410545, 114414874, 114418722.
Step 5: Cycloeucalenone => Cycloeucalenol. Reaction R12399. No gene is listed for this step.
Step 6: Cycloeucalenol <=> Obtusifoliol (R03775, EC 5.5.1.9). Catalysed by cycloeucalenol cycloisomerase: 114409933, 114416235.
Step 7: Obtusifoliol => 4alpha-Methyl-5alpha-ergosta-8,14,24(28)-trien-3beta-ol. Obtusifoliol + 3 [Reduced NADPH---hemoprotein reductase] + 3 Oxygen <=> 4alpha-Methyl-5alpha-ergosta-8,14,24(28)-trien-3beta-ol + Formate + 3 [Oxidized NADPH---hemoprotein reductase] + 4 H2O (R05731, EC 1.14.14.154). Catalysed by sterol 14alpha-demethylase: 114406543, 114418744.
Step 8: 4alpha-Methyl-5alpha-ergosta-8,14,24(28)-trien-3beta-ol => 4alpha-Methylfecosterol. 4alpha-Methyl-5alpha-ergosta-8,14,24(28)-trien-3beta-ol + NADPH + H+ <=> 4alpha-Methylfecosterol + NADP+ (R07483, EC 1.3.1.70). Catalysed by Delta14-sterol reductase: 114380725.
Step 9: 4alpha-Methylfecosterol <=> 24-Methylenelophenol (R07484, EC 5.3.3.5). Catalysed by cholestenol Delta-isomerase: 114367284, 114367307, 114381840, 114424973.
Step 10: 24-Methylenelophenol => 24-Ethylidenelophenol. S-Adenosyl-L-methionine + 24-Methylenelophenol <=> S-Adenosyl-L-homocysteine + 24-Ethylidenelophenol (R05776, EC 2.1.1.143). Catalysed by 24-methylenesterol C-methyltransferase: 114408540, 114414560.
Step 11: 24-Ethylidenelophenol => 4alpha-Carboxy-stigmasta-7,24(24(1))-dien-3beta-ol. 24-Ethylidenelophenol + 6 Ferrocytochrome b5 + 3 Oxygen + 6 H+ <=> 4alpha-Carboxy-stigmasta-7,24(24(1))-dien-3beta-ol + 6 Ferricytochrome b5 + 4 H2O (R12379, EC 1.14.18.11). Catalysed by plant 4alpha-monomethylsterol monooxygenase: 114379876, 114410260.
Step 12: 4alpha-Carboxy-stigmasta-7,24(24(1))-dien-3beta-ol => Avenastenone. 4alpha-Carboxy-stigmasta-7,24(24(1))-dien-3beta-ol + NAD+ <=> Avenastenone + NADH + CO2 + H+ (R12376, EC 1.1.1.418). Catalysed by plant 3beta-hydroxysteroid-4alpha-carboxylate 3-dehydrogenase: 114374173, 114379749, 114405678, 114410541, 114410545, 114414874, 114418722.
Step 13: Avenastenone => Delta7-Avenasterol. Reaction R12401. No gene is listed for this step.
Step 14: Delta7-Avenasterol => 5-Dehydroavenasterol. Delta7-Avenasterol + 2 Ferrocytochrome b5 + Oxygen + 2 H+ <=> 5-Dehydroavenasterol + 2 Ferricytochrome b5 + 2 H2O (R07486, EC 1.14.19.20). Catalysed by Delta7-sterol 5-desaturase: 114382413, 114400601.
Step 15: 5-Dehydroavenasterol <=> Isofucosterol (R07487, EC 1.3.1.21). Catalysed by 7-dehydrocholesterol reductase: 114422541.
Step 16: Isofucosterol => beta-Sitosterol. Isofucosterol + NADPH + H+ <=> beta-Sitosterol + NADP+ (R07488, EC 1.3.1.-). Catalysed by Delta24-sterol reductase: 114376142, 114378101.
Step 17: From the product of step 9: 24-Methylenelophenol => 3beta-Hydroxyergosta-7,24(24(1))-dien-4alpha-carboxylate. 24-Methylenelophenol + 6 Ferrocytochrome b5 + 3 Oxygen + 6 H+ <=> 3beta-Hydroxyergosta-7,24(24(1))-dien-4alpha-carboxylate + 6 Ferricytochrome b5 + 4 H2O (R12378, EC 1.14.18.11). Catalysed by plant 4alpha-monomethylsterol monooxygenase: 114379876, 114410260.
Step 18: 3beta-Hydroxyergosta-7,24(24(1))-dien-4alpha-carboxylate => Episterone. 3beta-Hydroxyergosta-7,24(24(1))-dien-4alpha-carboxylate + NAD+ <=> Episterone + NADH + CO2 + H+ (R12375, EC 1.1.1.418). Catalysed by plant 3beta-hydroxysteroid-4alpha-carboxylate 3-dehydrogenase: 114374173, 114379749, 114405678, 114410541, 114410545, 114414874, 114418722.
Step 19: Episterone => Episterol. Reaction R12400. No gene is listed for this step.
Step 20: Episterol => 5-Dehydroepisterol. Episterol + 2 Ferrocytochrome b5 + Oxygen + 2 H+ <=> 5-Dehydroepisterol + 2 Ferricytochrome b5 + 2 H2O (R07491, EC 1.14.19.20). Catalysed by Delta7-sterol 5-desaturase: 114382413, 114400601.
Step 21: 5-Dehydroepisterol <=> 24-Methylenecholesterol (R07492, EC 1.3.1.21). Catalysed by 7-dehydrocholesterol reductase: 114422541.
Step 22: 24-Methylenecholesterol => Campesterol. 24-Methylenecholesterol + NADPH + H+ <=> Campesterol + NADP+ (R07493, EC 1.3.1.-). Catalysed by Delta24-sterol reductase: 114376142, 114378101.

Cholesterol biosynthesis, FPP => cholesterol (module M00101, partly present)
Step 1: trans,trans-Farnesyl diphosphate => Presqualene diphosphate. 2 trans,trans-Farnesyl diphosphate <=> Diphosphate + Presqualene diphosphate (R00702, EC 2.5.1.21). Catalysed by farnesyl-diphosphate farnesyltransferase: 114376748, 114380149.
Step 2: Presqualene diphosphate => Squalene. Presqualene diphosphate + NADPH + H+ <=> Diphosphate + Squalene + NADP+ (R02872, EC 2.5.1.21). Catalysed by farnesyl-diphosphate farnesyltransferase: 114376748, 114380149.
Step 3: Squalene => (S)-2,3-Epoxysqualene. Squalene + Oxygen + [Reduced NADPH---hemoprotein reductase] <=> (S)-2,3-Epoxysqualene + [Oxidized NADPH---hemoprotein reductase] + H2O (R02874, EC 1.14.14.17). Catalysed by squalene monooxygenase: 114374663, 114385447, 114385686, 114393911, 114397505, 114414794, 114419444, 114421346.
Step 4: (S)-2,3-Epoxysqualene => Lanosterol. Reaction R03199. No gene is listed for this step.
Step 5: Lanosterol => 4,4-Dimethyl-5alpha-cholesta-8,14,24-trien-3beta-ol. Lanosterol + 3 [Reduced NADPH---hemoprotein reductase] + 3 Oxygen <=> 4,4-Dimethyl-5alpha-cholesta-8,14,24-trien-3beta-ol + Formate + 3 [Oxidized NADPH---hemoprotein reductase] + 4 H2O (R05640, EC 1.14.14.154). Catalysed by sterol 14alpha-demethylase: 114406543, 114418744.
Step 6: 4,4-Dimethyl-5alpha-cholesta-8,14,24-trien-3beta-ol => 14-Demethyllanosterol. 14-Demethyllanosterol + NADP+ <=> 4,4-Dimethyl-5alpha-cholesta-8,14,24-trien-3beta-ol + NADPH + H+ (R05639, EC 1.3.1.70). Catalysed by Delta14-sterol reductase: 114380725.
Step 7: 14-Demethyllanosterol => 4alpha-Methylzymosterol-4-carboxylate. Reaction R07509. No gene is listed for this step.
Step 8: 4alpha-Methylzymosterol-4-carboxylate => 3-Keto-4-methylzymosterol. Reaction R07494. No gene is listed for this step.
Step 9: 3-Keto-4-methylzymosterol => 4alpha-Methylzymosterol. Reaction R07495. No gene is listed for this step.
Step 10: 4alpha-Methylzymosterol => 4alpha-Carboxy-5alpha-cholesta-8,24-dien-3beta-ol. Reaction R12403. No gene is listed for this step.
Step 11: 4alpha-Carboxy-5alpha-cholesta-8,24-dien-3beta-ol => Zymosterone. Reaction R12404. No gene is listed for this step.
Step 12: Zymosterone => Zymosterol. Reaction R12405. No gene is listed for this step.
Step 13: Zymosterol <=> 5alpha-Cholest-8-en-3beta-ol. Zymosterol + NADPH + H+ <=> 5alpha-Cholest-8-en-3beta-ol + NADP+ (R07498, EC 1.3.1.72). Catalysed by Delta24-sterol reductase: 114376142, 114378101.
Step 14: 5alpha-Cholest-8-en-3beta-ol => Lathosterol. Lathosterol <=> 5alpha-Cholest-8-en-3beta-ol (R03353, EC 5.3.3.5). Catalysed by cholestenol Delta-isomerase: 114367284, 114367307, 114381840, 114424973.
Step 15: Lathosterol => 7-Dehydrocholesterol. Lathosterol + 2 Ferrocytochrome b5 + Oxygen + 2 H+ <=> 7-Dehydrocholesterol + 2 Ferricytochrome b5 + 2 H2O (R07215, EC 1.14.19.20). Catalysed by Delta7-sterol 5-desaturase: 114382413, 114400601.
Step 16: 7-Dehydrocholesterol => Cholesterol. Cholesterol + NAD+ <=> 7-Dehydrocholesterol + NADH + H+ (R01451, EC 1.3.1.21). Catalysed by 7-dehydrocholesterol reductase: 114422541. Alternatively: Cholesterol + NADP+ <=> 7-Dehydrocholesterol + NADPH + H+ (R01456, EC 1.3.1.21). Catalysed by 7-dehydrocholesterol reductase: 114422541.

Further reactions
* Zymosterol => Fecosterol. S-Adenosyl-L-methionine + Zymosterol <=> S-Adenosyl-L-homocysteine + Fecosterol (R04427, EC 2.1.1.41). Catalysed by sterol 24-C-methyltransferase: 114372208, 114378245, 114379538, 114386323.
* beta-Sitosterol => Stigmasterol. beta-Sitosterol + NADPH + H+ + Oxygen <=> Stigmasterol + NADP+ + 2 H2O (R07489, EC 1.14.19.41). Catalysed by sterol 22-desaturase: 114377625, 114387884.
* Episterol => 5,7,24(28)-Ergostatrienol. Episterol + 2 Ferrocytochrome b5 + Oxygen + 2 H+ <=> 5,7,24(28)-Ergostatrienol + 2 Ferricytochrome b5 + 2 H2O (R07505). Catalysed by Delta7-sterol 5-desaturase: 114382413, 114400601.
* 24-Methylenecholesterol => 24-epi-Campesterol. 24-Methylenecholesterol + NADPH + H+ <=> 24-epi-Campesterol + NADP+ (R11096, EC 1.3.1.-). Catalysed by Delta24-sterol reductase: 114376142, 114378101.
* 24-epi-Campesterol => Brassicasterol. 24-epi-Campesterol + NADPH + H+ + Oxygen <=> Brassicasterol + NADP+ + 2 H2O (R11097, EC 1.14.19.41). Catalysed by sterol 22-desaturase: 114377625, 114387884.
* Lanosterol <=> 24,25-Dihydrolanosterol. Lanosterol + NADPH + H+ <=> 24,25-Dihydrolanosterol + NADP+ (R03689, EC 1.3.1.72). Catalysed by Delta24-sterol reductase: 114376142, 114378101.
* Lanosterol => 4,4-Dimethyl-5alpha-cholesta-8,14,24-trien-3beta-ol. Lanosterol + 6 Reduced ferredoxin + 6 H+ + 3 Oxygen <=> 4,4-Dimethyl-5alpha-cholesta-8,14,24-trien-3beta-ol + Formate + 6 Oxidized ferredoxin + 4 H2O (R12323, EC 1.14.15.36). Catalysed by sterol 14alpha-demethylase: 114406543, 114418744.
* 14-Demethyllanosterol <=> 4,4-Dimethyl-5alpha-cholesta-8-en-3beta-ol. 14-Demethyllanosterol + NADPH + H+ <=> 4,4-Dimethyl-5alpha-cholesta-8-en-3beta-ol + NADP+ (R07499, EC 1.3.1.72). Catalysed by Delta24-sterol reductase: 114376142, 114378101.
* Zymosterol <=> 5alpha-Cholesta-7,24-dien-3beta-ol (R04804, EC 5.3.3.5). Catalysed by cholestenol Delta-isomerase: 114367284, 114367307, 114381840, 114424973.
* 7-Dehydrodesmosterol <=> 7-Dehydrocholesterol. 7-Dehydrodesmosterol + NADPH + H+ <=> 7-Dehydrocholesterol + NADP+ (R07507, EC 1.3.1.72). Catalysed by Delta24-sterol reductase: 114376142, 114378101.
* Lathosterol <=> 5alpha-Cholesta-7,24-dien-3beta-ol. Lathosterol + NADP+ <=> 5alpha-Cholesta-7,24-dien-3beta-ol + NADPH + H+ (R05703, EC 1.3.1.72). Catalysed by Delta24-sterol reductase: 114376142, 114378101.
* Cholesterol <=> Desmosterol. Cholesterol + NADP+ <=> Desmosterol + H+ + NADPH (R01457, EC 1.3.1.72). Catalysed by Delta24-sterol reductase: 114376142, 114378101.
* Cholesterol ester => Cholesterol. Cholesterol ester + H2O <=> Cholesterol + Fatty acid (R01462, EC 3.1.1.13). Catalysed by lysosomal acid lipase/cholesteryl ester hydrolase: 114380992, 114381066, 114383117, 114386259, 114400043, 114401929, 114402808, 114422582; TAG lipase / steryl ester hydrolase / phospholipase A2 / LPA acyltransferase: 114370715, 114393319, 114399626, 114406663.

Modules complete in this genome
* Phytosterol biosynthesis, squalene 2,3-epoxide => campesterol/sitosterol (M00917)
